A KEGG organism pathway
Organism: Dolichospermum compactum (Prokaryotes > Bacteria > Cyanobacteriota > Dolichospermum)
Derived from the reference map by orthology, which does not show that the pathway is active here.
Only part of this genome's gene assignments is listed here.

## Reaction sequence 1
Step 1: D-Glucose 1-phosphate => dTDP-glucose. dTTP + D-Glucose 1-phosphate <=> Diphosphate + dTDP-glucose (R02328, EC 2.7.7.24). Catalysed by glucose-1-phosphate thymidylyltransferase: NIES806_16780.
Step 2: dTDP-glucose => dTDP-4-oxo-6-deoxy-D-glucose. dTDP-glucose <=> dTDP-4-oxo-6-deoxy-D-glucose + H2O (R06513, EC 4.2.1.46). Catalysed by dTDP-glucose 4,6-dehydratase: NIES806_22310.
Step 3: dTDP-4-oxo-6-deoxy-D-glucose <=> dTDP-4-dehydro-beta-L-rhamnose (R06514, EC 5.1.3.13). Catalysed by dTDP-4-dehydrorhamnose 3,5-epimerase: NIES806_09430, NIES806_16800.
Step 4: dTDP-4-dehydro-beta-L-rhamnose => dTDP-L-rhamnose. dTDP-L-rhamnose + NADP+ <=> dTDP-4-dehydro-beta-L-rhamnose + NADPH + H+ (R02777, EC 1.1.1.133). Catalysed by dTDP-4-dehydrorhamnose reductase: NIES806_16790.

## Reaction sequence 2
Step 1: GDP-mannose => GDP-4-dehydro-6-deoxy-D-mannose. GDP-mannose <=> GDP-4-dehydro-6-deoxy-D-mannose + H2O (R00888, EC 4.2.1.47). Catalysed by GDPmannose 4,6-dehydratase: NIES806_33190, NIES806_41140.
Step 2: GDP-4-dehydro-6-deoxy-D-mannose => GDP-L-fucose. GDP-L-fucose + NADP+ <=> GDP-4-dehydro-6-deoxy-D-mannose + NADPH + H+ (R05692, EC 1.1.1.271). Catalysed by GDP-L-fucose synthase: NIES806_33200.

## Reaction sequence 3 (genes listed for only part of it)
Step 1: Sedoheptulose 7-phosphate <=> D-glycero-alpha-D-manno-Heptose 7-phosphate (R09769, EC 5.3.1.28). Catalysed by D-sedoheptulose 7-phosphate isomerase: NIES806_21230.
Step 2: D-glycero-alpha-D-manno-Heptose 7-phosphate => D-glycero-alpha-D-manno-Heptose 1,7-bisphosphate. Reaction R09770.
Step 3: D-glycero-alpha-D-manno-Heptose 1,7-bisphosphate => D-glycero-alpha-D-manno-Heptose 1-phosphate. D-glycero-alpha-D-manno-Heptose 1,7-bisphosphate + H2O <=> D-glycero-alpha-D-manno-Heptose 1-phosphate + Orthophosphate (R09771, EC 3.1.3.83). Catalysed by D-glycero-D-manno-heptose 1,7-bisphosphate phosphatase: NIES806_21300.
Step 4: D-glycero-alpha-D-manno-Heptose 1-phosphate => GDP-D-glycero-alpha-D-manno-heptose. Reaction R09772.

## Reaction sequence 4 (genes listed for only part of it)
Step 1: UDP-N-acetyl-alpha-D-glucosamine => UDP-N-acetyl-2-amino-2-deoxy-D-glucuronate. UDP-N-acetyl-alpha-D-glucosamine + 2 NAD+ + H2O <=> UDP-N-acetyl-2-amino-2-deoxy-D-glucuronate + 2 NADH + 2 H+ (R00421, EC 1.1.1.136). Catalysed by UDP-N-acetyl-D-glucosamine/UDP-N-acetyl-D-galactosamine dehydrogenase: NIES806_29750.
Step 2: UDP-N-acetyl-2-amino-2-deoxy-D-glucuronate <=> UDP-N-acetyl-D-galactosaminuronic acid. Reaction R08706.
Step 3: From the substrate of step 1: UDP-N-acetyl-alpha-D-glucosamine => UDP-N-acetyl-D-galactosamine. Reaction R00418.
Step 4: UDP-N-acetyl-D-galactosamine => UDP-N-acetyl-D-galactosaminuronic acid. UDP-N-acetyl-D-galactosamine + 2 NAD+ + H2O <=> UDP-N-acetyl-D-galactosaminuronic acid + 2 NADH + 2 H+ (R06894, EC 1.1.1.-). Catalysed by UDP-N-acetyl-D-glucosamine/UDP-N-acetyl-D-galactosamine dehydrogenase: NIES806_29750.

## Further reactions
* UDP-glucose => UDP-glucuronate. UDP-glucose + H2O + 2 NAD+ <=> UDP-glucuronate + 2 NADH + 2 H+ (R00286, EC 1.1.1.22). Catalysed by UDPglucose 6-dehydrogenase: NIES806_18090.
* Sedoheptulose 7-phosphate <=> D-glycero-beta-D-manno-Heptose 7-phosphate (R05645, EC 5.3.1.28). Catalysed by D-sedoheptulose 7-phosphate isomerase: NIES806_21230.
* D-glycero-beta-D-manno-Heptose 1,7-bisphosphate => D-glycero-beta-D-manno-Heptose 1-phosphate. D-glycero-beta-D-manno-Heptose 1,7-bisphosphate + H2O <=> D-glycero-beta-D-manno-Heptose 1-phosphate + Orthophosphate (R05647, EC 3.1.3.82). Catalysed by D-glycero-D-manno-heptose 1,7-bisphosphate phosphatase: NIES806_21300.
* D-Glucose 1-phosphate <=> CDP-glucose. CTP + D-Glucose 1-phosphate <=> Diphosphate + CDP-glucose (R00956, EC 2.7.7.33). Catalysed by glucose-1-phosphate cytidylyltransferase: NIES806_09490.
* CDP-3,6-dideoxy-D-glucose <=> CDP-3,6-dideoxy-D-mannose (R04266, EC 5.1.3.10). Catalysed by CDP-paratose 2-epimerase: NIES806_05910, NIES806_05950.
* dTDP-4-oxo-6-deoxy-D-glucose => dTDP-4-amino-4,6-dideoxy-D-galactose. dTDP-4-amino-4,6-dideoxy-D-galactose + 2-Oxoglutarate <=> dTDP-4-oxo-6-deoxy-D-glucose + L-Glutamate (R04438, EC 2.6.1.59). Catalysed by dTDP-4-amino-4,6-dideoxygalactose transaminase: NIES806_17040.
* UDP-N-acetyl-alpha-D-glucosamine <=> UDP-N-acetyl-D-mannosamine (R00420, EC 5.1.3.14). Catalysed by UDP-N-acetylglucosamine 2-epimerase (non-hydrolysing): NIES806_10600.
* D-Mannose 1-phosphate <=> GDP-mannose. GTP + D-Mannose 1-phosphate <=> Diphosphate + GDP-mannose (R00885, EC 2.7.7.13). Catalysed by mannose-1-phosphate guanylyltransferase: NIES806_26550; mannose-1-phosphate guanylyltransferase: NIES806_14420; mannose-1-phosphate guanylyltransferase / phosphomannomutase: NIES806_01360.
* N-Acetyl-alpha-D-glucosamine 1-phosphate => UDP-N-acetyl-alpha-D-glucosamine. UTP + N-Acetyl-alpha-D-glucosamine 1-phosphate <=> Diphosphate + UDP-N-acetyl-alpha-D-glucosamine (R00416, EC 2.7.7.23). Catalysed by bifunctional UDP-N-acetylglucosamine pyrophosphorylase / glucosamine-1-phosphate N-acetyltransferase: NIES806_18570.

Name of this pathway: O-Antigen nucleotide sugar biosynthesis - Dolichospermum compactum
KEGG pathway dcm00541
Class: Metabolism > Glycan biosynthesis and metabolism

## Modules complete in this genome
* dTDP-L-Rha biosynthesis, Glc-1P => dTDP-L-Rha (M00793)
* GDP-L-Fuc biosynthesis, GDP-Man => GDP-L-Fuc (M01016)
